Pentose phosphate pathway - Carassius gibelio (silver crucian carp)
KEGG pathway cgib00030
Organism: Carassius gibelio (silver crucian carp) (Eukaryotes > Animals > Fishes > Cypriniformes)
Genes are placed on KEGG's reference pathway by orthology. The organism may not use every step.
Class: Metabolism > Carbohydrate metabolism

The pentose phosphate pathway is a process of glucose turnover that produces NADPH as reducing equivalents and pentoses as essential parts of nucleotides. There are two different phases in the pathway. One is irreversible oxidative phase in which glucose-6P is converted to ribulose-5P by oxidative decarboxylation, and NADPH is generated. The other is reversible non-oxidative phase in which phosphorylated sugars are interconverted to generate xylulose-5P, ribulose-5P, and ribose-5P. Phosphoribosyl pyrophosphate (PRPP) formed from ribose-5P is an activated compound used in the biosynthesis of histidine and purine/pyrimidine nucleotides. This pathway map also shows the Entner-Doudoroff pathway where 6-P-gluconate is dehydrated and then cleaved into pyruvate and glyceraldehyde-3P.

Pentose phosphate pathway (Pentose phosphate cycle) (module M00004, complete in this genome)
(1) beta-D-Glucose 6-phosphate => D-Glucono-1,5-lactone 6-phosphate. beta-D-Glucose 6-phosphate + NADP+ <=> D-Glucono-1,5-lactone 6-phosphate + NADPH + H+ (R02736, EC 1.1.1.363, 1.1.1.49). Catalysed by glucose-6-phosphate 1-dehydrogenase: 127944567, 128011261; hexose-6-phosphate dehydrogenase: h6pd (127959241), 128015869. Alternatively: beta-D-Glucose 6-phosphate + NAD+ <=> D-Glucono-1,5-lactone 6-phosphate + NADH + H+ (R10907, EC 1.1.1.363). Catalysed by glucose-6-phosphate 1-dehydrogenase: 127944567, 128011261.
(2) D-Glucono-1,5-lactone 6-phosphate => 6-Phospho-D-gluconate. D-Glucono-1,5-lactone 6-phosphate + H2O <=> 6-Phospho-D-gluconate (R02035, EC 3.1.1.31). Catalysed by 6-phosphogluconolactonase: pgls (127952089), 127953132; hexose-6-phosphate dehydrogenase: h6pd, 128015869.
(3) 6-Phospho-D-gluconate => D-Ribulose 5-phosphate. 6-Phospho-D-gluconate + NADP+ <=> D-Ribulose 5-phosphate + CO2 + NADPH + H+ (R01528, EC 1.1.1.44). Catalysed by 6-phosphogluconate dehydrogenase: 127945112, pgd (128011963). Alternatively: 6-Phospho-D-gluconate + NAD+ <=> D-Ribulose 5-phosphate + CO2 + NADH + H+ (R10221, EC 1.1.1.343). Catalysed by 6-phosphogluconate dehydrogenase: 127945112, pgd.
(4) D-Ribulose 5-phosphate <=> D-Xylulose 5-phosphate (R01529, EC 5.1.3.1). Catalysed by ribulose-phosphate 3-epimerase: 127964333, rpe (128019793).
(5) From the product of step 3: D-Ribulose 5-phosphate <=> D-Ribose 5-phosphate. D-Ribose 5-phosphate <=> D-Ribulose 5-phosphate (R01056, EC 5.3.1.6). Catalysed by ribose 5-phosphate isomerase A: 127970797, 128026365.
(6) D-Ribose 5-phosphate + D-Xylulose 5-phosphate <=> Sedoheptulose 7-phosphate + D-Glyceraldehyde 3-phosphate. Sedoheptulose 7-phosphate + D-Glyceraldehyde 3-phosphate <=> D-Ribose 5-phosphate + D-Xylulose 5-phosphate (R01641, EC 2.2.1.1). Catalysed by transketolase: 127944438, tkta (127967821), 128022119, 128011572.
(7) Sedoheptulose 7-phosphate + D-Glyceraldehyde 3-phosphate <=> D-Erythrose 4-phosphate + D-Fructose 6-phosphate (R08575, EC 2.2.1.2). Catalysed by transaldolase: taldo1 (127934575), 127977697.
(8) D-Erythrose 4-phosphate + D-Xylulose 5-phosphate <=> D-Fructose 6-phosphate + D-Glyceraldehyde 3-phosphate. D-Fructose 6-phosphate + D-Glyceraldehyde 3-phosphate <=> D-Erythrose 4-phosphate + D-Xylulose 5-phosphate (R01067, EC 2.2.1.1). Catalysed by transketolase: 127944438, tkta, 128022119, 128011572.
(9) D-Fructose 6-phosphate <=> alpha-D-Glucose 6-phosphate. alpha-D-Glucose 6-phosphate <=> D-Fructose 6-phosphate (R13199, EC 5.3.1.9). Catalysed by glucose-6-phosphate isomerase: 127947132, gpib (127977664), 128014362.
(10) alpha-D-Glucose 6-phosphate <=> beta-D-Glucose 6-phosphate (R02739, EC 5.3.1.9). Catalysed by glucose-6-phosphate isomerase: 127947132, gpib, 128014362.

Further reactions
D-Fructose 6-phosphate => D-Fructose 1,6-bisphosphate. ATP + D-Fructose 6-phosphate <=> ADP + D-Fructose 1,6-bisphosphate (R00756, EC 2.7.1.11). Catalysed by 6-phosphofructokinase 1: 127970928, 127946252, 127968118, 127935404, pfkpb (127950779), 128021952, 128015749, pfkma (128011071), 128013044, pfkla (128020263).
D-Fructose 1,6-bisphosphate <=> D-Glyceraldehyde 3-phosphate. D-Fructose 1,6-bisphosphate <=> Glycerone phosphate + D-Glyceraldehyde 3-phosphate (R01068, EC 4.1.2.13). Catalysed by fructose-bisphosphate aldolase, class I: 127942001, 127951778, aldob (127971905), 127953560, aldoca (127972649), aldoab (128025068), 127986070, 128027804, 128029345.
D-Ribose 5-phosphate <=> 5-Phospho-alpha-D-ribose 1-diphosphate. ATP + D-Ribose 5-phosphate <=> AMP + 5-Phospho-alpha-D-ribose 1-diphosphate (R01049, EC 2.7.6.1). Catalysed by ribose-phosphate pyrophosphokinase: 127970994, 127957547, 128026889, 128011723.
D-Fructose 1,6-bisphosphate => D-Fructose 6-phosphate. D-Fructose 1,6-bisphosphate + H2O <=> D-Fructose 6-phosphate + Orthophosphate (R00762, EC 3.1.3.11). Catalysed by fructose-1,6-bisphosphatase I: 127957220, fbp2 (127957689), 127957690, 127999972, 128000004, 128005527.
alpha-D-Glucose 6-phosphate <=> beta-D-Fructose 6-phosphate (R02740, EC 5.3.1.9). Catalysed by glucose-6-phosphate isomerase: 127947132, gpib, 128014362.
D-Glycerate => 2-Phospho-D-glycerate. D-Glycerate + ATP <=> 2-Phospho-D-glycerate + ADP (R08572, EC 2.7.1.165). Catalysed by glycerate 2-kinase: glyctk (127959993), 128015839.
D-Glucono-1,5-lactone => D-Gluconic acid. D-Glucono-1,5-lactone + H2O <=> D-Gluconic acid (R01519, EC 3.1.1.17). Catalysed by gluconolactonase: rgn (127960272), 128016152.
D-Ribose <=> D-Ribose 5-phosphate. ATP + D-Ribose <=> ADP + D-Ribose 5-phosphate (R01051, EC 2.7.1.15). Catalysed by ribokinase: rbks (127975853).
alpha-D-Ribose 1-phosphate <=> D-Ribose 5-phosphate (R01057, EC 5.4.2.2, 5.4.2.7). Catalysed by phosphoglucomutase: 127960166, 128015626, 128025472; phosphoglucomutase / phosphopentomutase: 127965111, 127948819.
Sedoheptulose => Sedoheptulose 7-phosphate. ATP + Sedoheptulose <=> ADP + Sedoheptulose 7-phosphate (R01844, EC 2.7.1.14). Catalysed by sedoheptulokinase: shpk (128000853).
2-Deoxy-D-ribose 1-phosphate <=> 2-Deoxy-D-ribose 5-phosphate (R02749, EC 5.4.2.7). Catalysed by phosphoglucomutase / phosphopentomutase: 127965111, 127948819.
2-Deoxy-D-ribose 5-phosphate <=> D-Glyceraldehyde 3-phosphate. 2-Deoxy-D-ribose 5-phosphate <=> D-Glyceraldehyde 3-phosphate + Acetaldehyde (R01066, EC 4.1.2.4). Catalysed by deoxyribose-phosphate aldolase: dera (127956786), 127976041.
Deoxyribose <=> 2-Deoxy-D-ribose 5-phosphate. 2-Deoxy-D-ribose 5-phosphate + ADP <=> Deoxyribose + ATP (R02750, EC 2.7.1.15). Catalysed by ribokinase: rbks.

Compounds on the reference map, across all species
Pyruvate; D-Glucose; D-Fructose 6-phosphate; D-Ribose 5-phosphate; D-Glyceraldehyde 3-phosphate; 5-Phospho-alpha-D-ribose 1-diphosphate; D-Ribose; 3-Phospho-D-glycerate; D-Glucono-1,5-lactone; D-Ribulose 5-phosphate; 2-Dehydro-3-deoxy-D-gluconate; beta-D-Glucose; D-Xylulose 5-phosphate; D-Gluconic acid; D-Glycerate; D-Erythrose 4-phosphate; 6-Phospho-D-gluconate; D-Fructose 1,6-bisphosphate; D-Glyceraldehyde; alpha-D-Ribose 1-phosphate; 2-Phospho-D-glycerate; alpha-D-Glucose 6-phosphate; 2-Deoxy-D-ribose 1-phosphate; 2-Deoxy-D-ribose 5-phosphate; D-Ribose 1,5-bisphosphate; beta-D-Glucose 6-phosphate; D-Ribulose 1,5-bisphosphate; 6-Phospho-2-dehydro-D-gluconate; D-Glucono-1,5-lactone 6-phosphate; Deoxyribose; Sedoheptulose; 2-Amino-2-deoxy-D-gluconate; 2-Dehydro-3-deoxy-6-phospho-D-gluconate; Sedoheptulose 7-phosphate; D-arabino-Hex-3-ulose 6-phosphate; 2-Keto-D-gluconic acid; D-Glucosaminate-6-phosphate

Modules complete in this genome
Pentose phosphate pathway (Pentose phosphate cycle) (M00004)
PRPP biosynthesis, ribose-5P => PRPP (M00005)
Pentose phosphate pathway, oxidative phase, glucose-6P => ribulose-5P (M00006)
Pentose phosphate pathway, non-oxidative phase, fructose-6P => ribose-5P (M00007)

Related pathways
Glycolysis / Gluconeogenesis; Pentose and glucuronate interconversions; Galactose metabolism; Purine metabolism; Pyrimidine metabolism; Histidine metabolism; Glyoxylate and dicarboxylate metabolism; Vitamin B6 metabolism
